Organism: Parafrankia soli. Proteins placed by automatic annotation (unreviewed entries).

Sub-pathway: malonyl-CoA from acetyl-CoA
Step 1 of 1: acetyl-CoA carboxytransferase (EC 2.1.3.15). Genes: BBK14_06685 (A0A1S1PLB0), accA (BBK14_17485, A0A1S1Q4P5), accD (BBK14_33065, A0A1S1R020)
  N(6)-carboxybiotinyl-L-lysyl-[protein] + acetyl-CoA = N(6)-biotinyl-L-lysyl-[protein] + malonyl-CoA [RHEA:54728]

Pathway: malonyl-CoA biosynthesis (lipid metabolism) in Parafrankia soli.
